7,8-dihydroneopterin triphosphate biosynthesis in Vicingus serpentipes

Class: Cofactor biosynthesis. Proteins placed by automatic annotation (unreviewed entries).

Sub-pathway: 7,8-dihydroneopterin triphosphate from GTP
Step 1 of 1: GTP cyclohydrolase I (EC 3.5.4.16). Genes: folE (FRY74_01620, A0A5C6RWH9), folE (FRY74_02615, A0A5C6RWZ7)
  GTP + H2O = 7,8-dihydroneopterin 3'-triphosphate + formate + H(+) [RHEA:17473]
